Glycine, serine and threonine metabolism - Bradyrhizobium canariense
KEGG pathway bcan00260
Organism: Bradyrhizobium canariense (Prokaryotes > Bacteria > Alphaproteobacteria > Bradyrhizobium)
The steps and any description are KEGG's general ones. This genome's genes are matched to them by orthology.
Class: Metabolism > Amino acid metabolism

## Threonine biosynthesis, aspartate => homoserine => threonine (module M00018, complete in this genome)
1. L-Aspartate => 4-Phospho-L-aspartate. ATP + L-Aspartate <=> ADP + 4-Phospho-L-aspartate (R00480, EC 2.7.2.4). Catalysed by aspartate kinase: BcanWSM471_02825.
2. 4-Phospho-L-aspartate => L-Aspartate 4-semialdehyde. L-Aspartate 4-semialdehyde + Orthophosphate + NADP+ <=> 4-Phospho-L-aspartate + NADPH + H+ (R02291, EC 1.2.1.11). Catalysed by aspartate-semialdehyde dehydrogenase: BcanWSM471_01830, BcanWSM471_21020.
3. L-Aspartate 4-semialdehyde <=> L-Homoserine. L-Homoserine + NAD+ <=> L-Aspartate 4-semialdehyde + NADH + H+ (R01773, EC 1.1.1.3). Catalysed by homoserine dehydrogenase: BcanWSM471_19120. Alternatively: L-Homoserine + NADP+ <=> L-Aspartate 4-semialdehyde + NADPH + H+ (R01775, EC 1.1.1.3). Catalysed by homoserine dehydrogenase: BcanWSM471_19120.
4. L-Homoserine => O-Phospho-L-homoserine. ATP + L-Homoserine <=> ADP + O-Phospho-L-homoserine (R01771, EC 2.7.1.39). Catalysed by homoserine kinase type II: BcanWSM471_34500.
5. O-Phospho-L-homoserine => L-Threonine. O-Phospho-L-homoserine + H2O <=> L-Threonine + Orthophosphate (R01466, EC 4.2.3.1). Catalysed by threonine synthase: thrC (BcanWSM471_05080), BcanWSM471_21365, BcanWSM471_31745.

## Serine biosynthesis, glycerate-3P => serine (module M00020, complete in this genome)
1. 3-Phospho-D-glycerate <=> 3-Phosphonooxypyruvate. 3-Phospho-D-glycerate + NAD+ <=> 3-Phosphonooxypyruvate + NADH + H+ (R01513, EC 1.1.1.95). Catalysed by D-3-phosphoglycerate dehydrogenase / 2-oxoglutarate reductase: BcanWSM471_13890, BcanWSM471_15180, BcanWSM471_20610, BcanWSM471_28750, BcanWSM471_30820, serA (BcanWSM471_32430), serA (BcanWSM471_34980).
2. 3-Phosphonooxypyruvate <=> O-Phospho-L-serine. O-Phospho-L-serine + 2-Oxoglutarate <=> 3-Phosphonooxypyruvate + L-Glutamate (R04173, EC 2.6.1.52). Catalysed by phosphoserine aminotransferase: BcanWSM471_32435.
3. O-Phospho-L-serine => L-Serine. O-Phospho-L-serine + H2O <=> L-Serine + Orthophosphate (R00582, EC 3.1.3.3). Catalysed by phosphoserine phosphatase: serB (BcanWSM471_28505).

## Glycine cleavage system (module M00621, complete in this genome)
1. Glycine + Lipoylprotein <=> [Protein]-S8-aminomethyldihydrolipoyllysine + CO2 (R03425, EC 1.4.4.2). Catalysed by glycine cleavage system P protein (glycine dehydrogenase): gcvP (BcanWSM471_25530).
2. [Protein]-S8-aminomethyldihydrolipoyllysine + Tetrahydrofolate <=> Dihydrolipoylprotein + 5,10-Methylenetetrahydrofolate + Ammonia (R04125, EC 2.1.2.10). Catalysed by glycine cleavage system T protein (aminomethyltransferase): gcvT (BcanWSM471_25520).
3. Dihydrolipoylprotein => Lipoylprotein. Dihydrolipoylprotein + NAD+ <=> Lipoylprotein + NADH + H+ (R03815, EC 1.8.1.4). Catalysed by dihydrolipoyl dehydrogenase: lpdA (BcanWSM471_02080), lpdA (BcanWSM471_21370).
4. From the substrate of step 2: Glycine + Tetrahydrofolate => Ammonia + 5,10-Methylenetetrahydrofolate. Glycine + Tetrahydrofolate + NAD+ <=> 5,10-Methylenetetrahydrofolate + Ammonia + CO2 + NADH + H+ (R01221, EC 1.4.1.27). Catalysed by glycine cleavage system P protein (glycine dehydrogenase): gcvP; dihydrolipoyl dehydrogenase: lpdA; glycine cleavage system T protein (aminomethyltransferase): gcvT; glycine cleavage system H protein: gcvH (BcanWSM471_25525).

## Ectoine degradation, ectoine => aspartate (module M00919, partly present)
1. Ectoine => N(alpha)-Acetyl-L-2,4-diaminobutyrate. Reaction R09800. No gene is listed for this step.
2. N(alpha)-Acetyl-L-2,4-diaminobutyrate => L-2,4-Diaminobutanoate. Reaction R09801. No gene is listed for this step.
3. L-2,4-Diaminobutanoate => L-Aspartate 4-semialdehyde. L-Glutamate + L-Aspartate 4-semialdehyde <=> 2-Oxoglutarate + L-2,4-Diaminobutanoate (R06977, EC 2.6.1.76). Catalysed by diaminobutyrate-2-oxoglutarate transaminase: ectB (BcanWSM471_07490); L-2,4-diaminobutyrate transaminase: BcanWSM471_08140.
4. L-Aspartate 4-semialdehyde => L-Aspartate. L-Aspartate 4-semialdehyde + NAD+ + H2O <=> L-Aspartate + NADH + H+ (R09805, EC 1.2.1.-). Catalysed by aspartate-semialdehyde dehydrogenase: BcanWSM471_08135.

## Further reactions
Glycine <=> L-Serine. 5,10-Methylenetetrahydrofolate + Glycine + H2O <=> Tetrahydrofolate + L-Serine (R00945, EC 2.1.2.1). Catalysed by glycine hydroxymethyltransferase: BcanWSM471_22425.
L-Serine => Pyruvate. L-Serine <=> Pyruvate + Ammonia (R00220, EC 4.3.1.19). Catalysed by threonine dehydratase: BcanWSM471_05865, BcanWSM471_21185, BcanWSM471_26180, BcanWSM471_28490.
L-Threonine <=> Glycine. L-Threonine <=> Glycine + Acetaldehyde (R00751, EC 4.1.2.48). Catalysed by threonine aldolase: BcanWSM471_25325.
Aminoacetone => Methylglyoxal. Aminoacetone + H2O + Oxygen <=> Methylglyoxal + Ammonia + Hydrogen peroxide (R02529, EC 1.4.3.4). Catalysed by monoamine oxidase: BcanWSM471_01635.
Glycine <=> Glyoxylate. Glycine + 2-Oxoglutarate <=> Glyoxylate + L-Glutamate (R00372, EC 2.6.1.44). Catalysed by alanine-glyoxylate transaminase / serine-glyoxylate transaminase / serine-pyruvate transaminase: BcanWSM471_02395, BcanWSM471_26725.
Glycine => 5-Aminolevulinate. Succinyl-CoA + Glycine <=> 5-Aminolevulinate + CoA + CO2 (R00830, EC 2.3.1.37). Catalysed by 5-aminolevulinate synthase: hemA (BcanWSM471_05155).
Glycine <=> L-Allothreonine. L-Allothreonine <=> Glycine + Acetaldehyde (R06171, EC 4.1.2.48). Catalysed by threonine aldolase: BcanWSM471_25325.
L-Threonine => 2-Oxobutanoate. L-Threonine <=> 2-Oxobutanoate + Ammonia (R00996, EC 4.3.1.19). Catalysed by threonine dehydratase: BcanWSM471_05865, BcanWSM471_21185, BcanWSM471_26180, BcanWSM471_28490.
L-Serine <=> Hydroxypyruvate. L-Serine + Pyruvate <=> Hydroxypyruvate + L-Alanine (R00585, EC 2.6.1.51). Catalysed by alanine-glyoxylate transaminase / serine-glyoxylate transaminase / serine-pyruvate transaminase: BcanWSM471_02395, BcanWSM471_26725.
L-Serine <=> Glycine. L-Serine + Glyoxylate <=> Hydroxypyruvate + Glycine (R00588, EC 2.6.1.45). Catalysed by alanine-glyoxylate transaminase / serine-glyoxylate transaminase / serine-pyruvate transaminase: BcanWSM471_02395, BcanWSM471_26725.
L-Serine => Phosphatidylserine. CDP-diacylglycerol + L-Serine <=> CMP + Phosphatidylserine (R01800, EC 2.7.8.8). Catalysed by CDP-diacylglycerol---serine O-phosphatidyltransferase: BcanWSM471_16420.
L-Serine => L-Tryptophan. L-Serine + Indoleglycerol phosphate <=> L-Tryptophan + D-Glyceraldehyde 3-phosphate + H2O (R02722, EC 4.2.1.20). Catalysed by tryptophan synthase alpha chain: trpA (BcanWSM471_00635); tryptophan synthase beta chain: trpB (BcanWSM471_00640).
D-Glycerate <=> Hydroxypyruvate. D-Glycerate + NAD+ <=> Hydroxypyruvate + NADH + H+ (R01388, EC 1.1.1.81). Catalysed by glyoxylate/hydroxypyruvate reductase: BcanWSM471_29600, BcanWSM471_31300.
D-Glycerate <=> Hydroxypyruvate. D-Glycerate + NADP+ <=> Hydroxypyruvate + NADPH + H+ (R01392, EC 1.1.1.79, 1.1.1.81). Catalysed by glyoxylate/hydroxypyruvate reductase: BcanWSM471_29600, BcanWSM471_31300.
D-Glycerate => 2-Phospho-D-glycerate. D-Glycerate + ATP <=> 2-Phospho-D-glycerate + ADP (R08572, EC 2.7.1.165). Catalysed by glycerate 2-kinase: BcanWSM471_05780.
2-Phospho-D-glycerate <=> 3-Phospho-D-glycerate (R01518, EC 5.4.2.11). Catalysed by 2,3-bisphosphoglycerate-dependent phosphoglycerate mutase: BcanWSM471_00940.

## Modules complete in this genome
Serine biosynthesis, glycerate-3P => serine (M00020)
Threonine biosynthesis, aspartate => homoserine => threonine (M00018)
Glycine cleavage system (M00621)
